O-Antigen nucleotide sugar biosynthesis - Vibrio furnissii
KEGG pathway vfu00541
Organism: Vibrio furnissii (Prokaryotes > Bacteria > other Gammaproteobacteria > Vibrio)
Genes are placed on KEGG's reference pathway by orthology. The organism may not use every step.
Class: Metabolism > Glycan biosynthesis and metabolism

dTDP-L-Rha biosynthesis, Glc-1P => dTDP-L-Rha (module M00793, partly present):
1. D-Glucose 1-phosphate => dTDP-glucose. dTTP + D-Glucose 1-phosphate <=> Diphosphate + dTDP-glucose (R02328, EC 2.7.7.24). Catalysed by glucose-1-phosphate thymidylyltransferase: vfu_A00111.
2. dTDP-glucose => dTDP-4-oxo-6-deoxy-D-glucose. dTDP-glucose <=> dTDP-4-oxo-6-deoxy-D-glucose + H2O (R06513, EC 4.2.1.46). Catalysed by dTDP-glucose 4,6-dehydratase: vfu_A00112.
3. dTDP-4-oxo-6-deoxy-D-glucose <=> dTDP-4-dehydro-beta-L-rhamnose (R06514, EC 5.1.3.13). Catalysed by dTDP-4-dehydrorhamnose 3,5-epimerase: vfu_A00104.
4. dTDP-4-dehydro-beta-L-rhamnose => dTDP-L-rhamnose. Reaction R02777. No gene is listed for this step.

Further reactions:
UDP-glucose => UDP-glucuronate. UDP-glucose + H2O + 2 NAD+ <=> UDP-glucuronate + 2 NADH + 2 H+ (R00286, EC 1.1.1.22). Catalysed by UDPglucose 6-dehydrogenase: vfu_A00116, vfu_A00134.
D-Glucose 1-phosphate <=> UDP-glucose. UTP + D-Glucose 1-phosphate <=> Diphosphate + UDP-glucose (R00289, EC 2.7.7.9). Catalysed by UTP--glucose-1-phosphate uridylyltransferase: vfu_A03122.
N-Acetyl-alpha-D-glucosamine 1-phosphate => UDP-N-acetyl-alpha-D-glucosamine. UTP + N-Acetyl-alpha-D-glucosamine 1-phosphate <=> Diphosphate + UDP-N-acetyl-alpha-D-glucosamine (R00416, EC 2.7.7.23). Catalysed by bifunctional UDP-N-acetylglucosamine pyrophosphorylase / glucosamine-1-phosphate N-acetyltransferase: vfu_A00352.

Other genes on the map:
vfu_B01392: UDP-glucose 4-epimerase [K01784; EC 5.1.3.2]
vfu_A01168: UDP-glucose 4-epimerase [K01784; EC 5.1.3.2]
vfu_A00151: nucleotide sugar epimerase [K08679; EC 5.1.3.6]
vfu_A00124: nucleotide sugar epimerase [K08679; EC 5.1.3.6]
vfu_B01215: phosphomannose isomerase [K01809; EC 5.3.1.8]
vfu_B00529: ManA protein [K01809; EC 5.3.1.8]
vfu_A00078: mannose-6-phosphate isomerase, class I [K01809; EC 5.3.1.8]
vfu_B00534: phosphomannomutase [K01840; EC 5.4.2.8]
vfu_B01099: hypothetical phosphomannomutase [K01840; EC 5.4.2.8]

Modules complete in this genome:
CMP-KDO biosynthesis, ribulose-5P => CMP-KDO (M00063)
ADP-LDmanHep biosynthesis, sedoheptulose-7P => ADP-LDmanHep (M00064)
